Selenocompound metabolism - Leptotrichia trevisanii
KEGG pathway lte00450
Organism: Leptotrichia trevisanii (Prokaryotes > Bacteria > Fusobacteriota > Leptotrichia)
Derived from the reference map by orthology, which does not show that the pathway is active here.
Only part of this genome's gene assignments is listed here.
Class: Metabolism > Metabolism of other amino acids

[Reactions]
- L-Selenocysteine => L-Alanine + Hydrogen selenide. L-Selenocysteine + Reduced acceptor <=> Hydrogen selenide + L-Alanine + Acceptor (R03599, EC 4.4.1.16). Catalysed by cysteine desulfurase / selenocysteine lyase: JMUB4039_0500.
- L-Selenocystathionine => Selenohomocysteine. L-Selenocystathionine + H2O <=> Selenohomocysteine + Ammonia + Pyruvate (R04941, EC 4.4.1.13). Catalysed by cysteine-S-conjugate beta-lyase: JMUB4039_0899; cysteine-S-conjugate beta-lyase: JMUB4039_0283, JMUB4039_0604.
- Selenohomocysteine => L-Selenomethionine. Selenohomocysteine + 5-Methyltetrahydropteroyltri-L-glutamate <=> L-Selenomethionine + Tetrahydropteroyltri-L-glutamate (R09365, EC 2.1.1.13, 2.1.1.14). Catalysed by 5-methyltetrahydrofolate--homocysteine methyltransferase: JMUB4039_1437; 5-methyltetrahydropteroyltriglutamate--homocysteine methyltransferase: JMUB4039_1853.
- L-Selenomethionine => Selenomethionyl-tRNA(Met). ATP + L-Selenomethionine + tRNA(Met) <=> AMP + Diphosphate + Selenomethionyl-tRNA(Met) (R04773, EC 6.1.1.10). Catalysed by methionyl-tRNA synthetase: JMUB4039_1659.
- Selenite => Hydrogen selenide. Hydrogen selenide + 3 NADP+ + 3 H2O <=> Selenite + 3 NADPH + 5 H+ (R03596, EC 1.8.1.9). Catalysed by thioredoxin reductase (NADPH): JMUB4039_0332.
- Methylselenic acid => Methaneselenol. 2 NADPH + 2 H+ + Methylselenic acid <=> 2 NADP+ + 2 H2O + Methaneselenol (R09372, EC 1.8.1.9). Catalysed by thioredoxin reductase (NADPH): JMUB4039_0332.
